VEGFA-VEGFR2 signaling (part 3 of 3)
Canis familiaris pathway, WikiPathways WP3888
This pathway was inferred from Homo sapiens pathway WP3888.gpml (WP3888_r126337) with a 94.0% conversion rate.
Classified as: vascular endothelial growth factor signaling pathway; endothelial cell

- Ito N et al. (1998) Identification of vascular endothelial growth factor receptor-1 tyrosine phosphorylation sites and binding of SH2 domain-containing molecules. J Biol Chem. PMID 9722576
- Kaur S et al. (2011) RhoJ/TCL regulates endothelial motility and tube formation and modulates actomyosin contractility and focal adhesion numbers. Arterioscler Thromb Vasc Biol. PMID 21148427
- Kobayashi S et al. (2004) The c-Cbl/CD2AP complex regulates VEGF-induced endocytosis and degradation of Flt-1 (VEGFR-1). FASEB J. PMID 15001553
- Stoletov KV et al. (2004) Nck and Crk mediate distinct VEGF-induced signaling pathways that serve overlapping functions in focal adhesion turnover and integrin activation. Exp Cell Res. PMID 15051508
- Arcondéguy T et al. (2013) VEGF-A mRNA processing, stability and translation: a paradigm for intricate regulation of gene expression at the post-transcriptional level. Nucleic Acids Res. PMID 23851566
- Eriksson A et al. (2002) Placenta growth factor-1 antagonizes VEGF-induced angiogenesis and tumor growth by the formation of functionally inactive PlGF-1/VEGF heterodimers. Cancer Cell. PMID 12086892
- Roux PP et al. (2004) Tumor-promoting phorbol esters and activated Ras inactivate the tuberous sclerosis tumor suppressor complex via p90 ribosomal S6 kinase. Proc Natl Acad Sci U S A. PMID 15342917
- Stoletov KV et al. . PMID 12154000
- Stoletov KV et al. . PMID 15207703
- Long X et al. (2005) Rheb binds and regulates the mTOR kinase. Curr Biol. PMID 15854902
- Koutsioumpa M et al. (2015) Receptor protein tyrosine phosphatase beta/zeta is a functional binding partner for vascular endothelial growth factor. Mol Cancer. PMID 25644401
- Bayraktutan U et al. (2000) Molecular characterization and localization of the NAD(P)H oxidase components gp91-phox and p22-phox in endothelial cells. Arterioscler Thromb Vasc Biol. PMID 10938010
- Inoki K et al. (2003) TSC2 mediates cellular energy response to control cell growth and survival. Cell. PMID 14651849
- Bodnar RJ et al. (2006) IP-10 blocks vascular endothelial growth factor-induced endothelial cell motility and tube formation via inhibition of calpain. Circ Res. PMID 16484616
- Colavitti R et al. (2002) Reactive oxygen species as downstream mediators of angiogenic signaling by vascular endothelial growth factor receptor-2/KDR. J Biol Chem. PMID 11719508
- Lee M et al. (2011) Direct sensing of endothelial oxidants by vascular endothelial growth factor receptor-2 and c-Src. PLoS One. PMID 22145046
- Fearnley GW et al. (2014) VEGF-A isoforms differentially regulate ATF-2-dependent VCAM-1 gene expression and endothelial-leukocyte interactions. Mol Biol Cell. PMID 24966171
- Zaichuk TA et al. (2004) Nuclear factor of activated T cells balances angiogenesis activation and inhibition. J Exp Med. PMID 15184502
- Ha CH et al. (2008) VEGF stimulates HDAC7 phosphorylation and cytoplasmic accumulation modulating matrix metalloproteinase expression and angiogenesis. Arterioscler Thromb Vasc Biol. PMID 18617643
- Dudley AC et al. . PMID 15918795
- Takahashi T et al. (1999) VEGF activates protein kinase C-dependent, but Ras-independent Raf-MEK-MAP kinase pathway for DNA synthesis in primary endothelial cells. Oncogene. PMID 10327068
- Abdelsaid MA et al. (2012) S-glutathionylation of LMW-PTP regulates VEGF-mediated FAK activation and endothelial cell migration. J Cell Sci. PMID 22854047
- Huang Y et al. (2006) The angiogenic function of nucleolin is mediated by vascular endothelial growth factor and nonmuscle myosin. Blood. PMID 16403913
- Salameh A et al. (2010) Growth factor stimulation induces cell survival by c-Jun. ATF2-dependent activation of Bcl-XL. J Biol Chem. PMID 20507983
- Levine YC et al. (2007) Agonist-modulated regulation of AMP-activated protein kinase (AMPK) in endothelial cells. Evidence for an AMPK -> Rac1 -> Akt -> endothelial nitric-oxide synthase pathway. J Biol Chem. PMID 17519230
- Ziche M et al. (1997) Nitric oxide synthase lies downstream from vascular endothelial growth factor-induced but not basic fibroblast growth factor-induced angiogenesis. J Clin Invest. PMID 9169492
- Feng Z et al. (2005) The coordinate regulation of the p53 and mTOR pathways in cells. Proc Natl Acad Sci U S A. PMID 15928081
- Kobayashi M et al. . PMID 16456544
- Pang X et al. (2010) Methyl 2-cyano-3,11-dioxo-18-olean-1,12-dien-30-oate (CDODA-Me), a derivative of glycyrrhetinic acid, functions as a potent angiogenesis inhibitor. J Pharmacol Exp Ther. PMID 20631299
- Caliceti C et al. . PMID 24689035
- Abedi H et al. (1997) Vascular endothelial growth factor stimulates tyrosine phosphorylation and recruitment to new focal adhesions of focal adhesion kinase and paxillin in endothelial cells. J Biol Chem. PMID 9182576
- Yoshizuka N et al. (2012) A novel function of p38-regulated/activated kinase in endothelial cell migration and tumor angiogenesis. Mol Cell Biol. PMID 22124154
- Eriksson A et al. (2003) Small GTP-binding protein Rac is an essential mediator of vascular endothelial growth factor-induced endothelial fenestrations and vascular permeability. Circulation. PMID 12654612
- Shen K et al. (2012) c-Jun N-terminal kinase mediated VEGFR2 sustained phosphorylation is critical for VEGFA-induced angiogenesis in vitro and in vivo. Cell Biochem Biophys. PMID 22592917
- Minami T et al. (2004) Vascular endothelial growth factor- and thrombin-induced termination factor, Down syndrome critical region-1, attenuates endothelial cell proliferation and angiogenesis. J Biol Chem. PMID 15448146
- Chidiac R et al. (2016) Comparative Phosphoproteomics Analysis of VEGF and Angiopoietin-1 Signaling Reveals ZO-1 as a Critical Regulator of Endothelial Cell Proliferation. Mol Cell Proteomics. PMID 26846344
- Abid MR et al. (2004) Vascular endothelial growth factor-mediated induction of manganese superoxide dismutase occurs through redox-dependent regulation of forkhead and IkappaB/NF-kappaB. J Biol Chem. PMID 15308628
- Liu X et al. (2008) Transcription enhancer factor 3 (TEF3) mediates the expression of Down syndrome candidate region 1 isoform 1 (DSCR1-1L) in endothelial cells. J Biol Chem. PMID 18840614
- Zeng H et al. (2002) KDR stimulates endothelial cell migration through heterotrimeric G protein Gq/11-mediated activation of a small GTPase RhoA. J Biol Chem. PMID 12244099
- . PMID 11513746
- Dikov MM et al. (2001) Vascular endothelial growth factor effects on nuclear factor-kappaB activation in hematopoietic progenitor cells. Cancer Res. PMID 11280761
- Harhaj NS et al. (2006) VEGF activation of protein kinase C stimulates occludin phosphorylation and contributes to endothelial permeability. Invest Ophthalmol Vis Sci. PMID 17065532
- Herzog B et al. (2011) VEGF binding to NRP1 is essential for VEGF stimulation of endothelial cell migration, complex formation between NRP1 and VEGFR2, and signaling via FAK Tyr407 phosphorylation. Mol Biol Cell. PMID 21653826
- Julien LA et al. (2010) mTORC1-activated S6K1 phosphorylates Rictor on threonine 1135 and regulates mTORC2 signaling. Mol Cell Biol. PMID 19995915
- Pin AL et al. (2012) Annexin-1-mediated endothelial cell migration and angiogenesis are regulated by vascular endothelial growth factor (VEGF)-induced inhibition of miR-196a expression. J Biol Chem. PMID 22773844
- Ratcliffe KE et al. (2002) Sck is expressed in endothelial cells and participates in vascular endothelial growth factor-induced signaling. Oncogene. PMID 12214271
- Kroll J et al. (2009) Inhibition of Rho-dependent kinases ROCK I/II activates VEGF-driven retinal neovascularization and sprouting angiogenesis. Am J Physiol Heart Circ Physiol. PMID 19181962
- Murakami T et al. (2012) Protein kinase cβ phosphorylates occludin regulating tight junction trafficking in vascular endothelial growth factor-induced permeability in vivo. Diabetes. PMID 22438576
- Sasaki A et al. . PMID 12717443
- Heo SH et al. (2010) Expression profiling of ETS and MMP factors in VEGF-activated endothelial cells: role of MMP-10 in VEGF-induced angiogenesis. J Cell Physiol. PMID 20432469
- Zhang L et al. (2015) Vascular endothelial growth factor increases GEnC permeability by affecting the distributions of occludin, ZO-1 and tight juction assembly. Eur Rev Med Pharmacol Sci. PMID 26221892
- Zhang Z et al. (2010) VEGF-dependent tumor angiogenesis requires inverse and reciprocal regulation of VEGFR1 and VEGFR2. Cell Death Differ. PMID 19834490
- Garrett TA et al. (2007) VEGF-induced Rac1 activation in endothelial cells is regulated by the guanine nucleotide exchange factor Vav2. Exp Cell Res. PMID 17686471
- Wang Y et al. (2016) PTP1B inhibitor promotes endothelial cell motility by activating the DOCK180/Rac1 pathway. Sci Rep. PMID 27052191
- Koch S et al. . PMID 21711246
- Hao T et al. . PMID 23732519
- Salikhova A et al. (2008) Vascular endothelial growth factor and semaphorin induce neuropilin-1 endocytosis via separate pathways. Circ Res. PMID 18723443
- Ballmer-Hofer K et al. (2011) Neuropilin-1 promotes VEGFR-2 trafficking through Rab11 vesicles thereby specifying signal output. Blood. PMID 21586748
- Le Boeuf F et al. (2006) Phosphorylation of focal adhesion kinase (FAK) on Ser732 is induced by rho-dependent kinase and is essential for proline-rich tyrosine kinase-2-mediated phosphorylation of FAK on Tyr407 in response to vascular endothelial growth factor. Mol Biol Cell. PMID 16760434
- Zhuang G et al. (2013) Phosphoproteomic analysis implicates the mTORC2-FoxO1 axis in VEGF signaling and feedback activation of receptor tyrosine kinases. Sci Signal. PMID 23592840
- . PMID 30086460
- Sahni A et al. (2000) Vascular endothelial growth factor binds to fibrinogen and fibrin and stimulates endothelial cell proliferation. Blood. PMID 11090059
- Kroll J et al. (1997) The vascular endothelial growth factor receptor KDR activates multiple signal transduction pathways in porcine aortic endothelial cells. J Biol Chem. PMID 9405464
- Wong C et al. (2005) Protein kinase C-dependent protein kinase D activation modulates ERK signal pathway and endothelial cell proliferation by vascular endothelial growth factor. J Biol Chem. PMID 16006559
- Schaller MD . PMID 20332118
- Jang GH et al. (2010) Differential functions of genes regulated by VEGF-NFATc1 signaling pathway in the migration of pulmonary valve endothelial cells. FEBS Lett. PMID 19914243
- Bhattacharya R et al. (2009) Distinct role of PLCbeta3 in VEGF-mediated directional migration and vascular sprouting. J Cell Sci. PMID 19295129
- Luo SW et al. (2009) Regulation of heterochromatin remodelling and myogenin expression during muscle differentiation by FAK interaction with MBD2. EMBO J. PMID 19661918
- Sjöqvist M et al. (2014) PKCζ regulates Notch receptor routing and activity in a Notch signaling-dependent manner. Cell Res. PMID 24662486
- . PMID 12480817
- Maiti D et al. . PMID 18450586
- Fearnley GW et al. (2015) VEGF-A isoform-specific regulation of calcium ion flux, transcriptional activation and endothelial cell migration. Biol Open. PMID 25910937
- Koh W et al. . PMID 19435802
- Raikwar NS et al. (2014) N-terminal cleavage and release of the ectodomain of Flt1 is mediated via ADAM10 and ADAM 17 and regulated by VEGFR2 and the Flt1 intracellular domain. PLoS One. PMID 25387128
- . PMID 29065929
- Abdelsaid MA et al. (2013) Thioredoxin-interacting protein expression is required for VEGF-mediated angiogenic signal in endothelial cells. Antioxid Redox Signal. PMID 23718729
- Dodd KM et al. (2015) mTORC1 drives HIF-1α and VEGF-A signalling via multiple mechanisms involving 4E-BP1, S6K1 and STAT3. Oncogene. PMID 24931163
- Issbrücker K et al. (2003) p38 MAP kinase--a molecular switch between VEGF-induced angiogenesis and vascular hyperpermeability. FASEB J. PMID 12490545
- Neagoe PE et al. (2005) Vascular endothelial growth factor (VEGF)-A165-induced prostacyclin synthesis requires the activation of VEGF receptor-1 and -2 heterodimer. J Biol Chem. PMID 15637071
- Lal BK et al. (2001) VEGF increases permeability of the endothelial cell monolayer by activation of PKB/akt, endothelial nitric-oxide synthase, and MAP kinase pathways. Microvasc Res. PMID 11678628
- Suehiro J et al. (2010) Vascular endothelial growth factor activation of endothelial cells is mediated by early growth response-3. Blood. PMID 19965691
- . PMID 28478454
- Cunningham SA et al. (1995) Interaction of the Flt-1 tyrosine kinase receptor with the p85 subunit of phosphatidylinositol 3-kinase. Mapping of a novel site involved in binding. J Biol Chem. PMID 7657594
- Gerber HP et al. (1998) Vascular endothelial growth factor regulates endothelial cell survival through the phosphatidylinositol 3'-kinase/Akt signal transduction pathway. Requirement for Flk-1/KDR activation. J Biol Chem. PMID 9804796
- Domigan CK et al. (2015) Autocrine VEGF maintains endothelial survival through regulation of metabolism and autophagy. J Cell Sci. PMID 25956888
- Bernatchez PN et al. (2001) Regulation of VEGF-induced endothelial cell PAF synthesis: role of p42/44 MAPK, p38 MAPK and PI3K pathways. Br J Pharmacol. PMID 11704645
- Lanahan AA et al. (2010) VEGF receptor 2 endocytic trafficking regulates arterial morphogenesis. Dev Cell. PMID 20434959
- Kawamura H et al. (2008) Vascular endothelial growth factor (VEGF)-A165b is a weak in vitro agonist for VEGF receptor-2 due to lack of coreceptor binding and deficient regulation of kinase activity. Cancer Res. PMID 18559514
- Oller J et al. (2015) C/EBPβ and Nuclear Factor of Activated T Cells Differentially Regulate Adamts-1 Induction by Stimuli Associated with Vascular Remodeling. Mol Cell Biol. PMID 26217013
- . PMID 28271280
- . PMID 28278510
- Johnson EN et al. (2003) NFATc1 mediates vascular endothelial growth factor-induced proliferation of human pulmonary valve endothelial cells. J Biol Chem. PMID 12427739
- Mirzapoiazova T et al. (2006) Diverse effects of vascular endothelial growth factor on human pulmonary endothelial barrier and migration. Am J Physiol Lung Cell Mol Physiol. PMID 16679383
- Andrikopoulos P et al. (2011) Ca2+ influx through reverse mode Na+/Ca2+ exchange is critical for vascular endothelial growth factor-mediated extracellular signal-regulated kinase (ERK) 1/2 activation and angiogenic functions of human endothelial cells. J Biol Chem. PMID 21873429
- . PMID 29222111
- Qi JH et al. (2001) VEGF-induced activation of phosphoinositide 3-kinase is dependent on focal adhesion kinase. Exp Cell Res. PMID 11161716
- Meyer RD et al. . PMID 19050761
- Chai J et al. (2004) Serum response factor is a critical requirement for VEGF signaling in endothelial cells and VEGF-induced angiogenesis. FASEB J. PMID 15180964
- Wang F et al. (2011) RACK1 regulates VEGF/Flt1-mediated cell migration via activation of a PI3K/Akt pathway. J Biol Chem. PMID 21212275
- Fujio Y et al. (1999) Akt mediates cytoprotection of endothelial cells by vascular endothelial growth factor in an anchorage-dependent manner. J Biol Chem. PMID 10347193
- Wiesmann C et al. (1997) Crystal structure at 1.7 A resolution of VEGF in complex with domain 2 of the Flt-1 receptor. Cell. PMID 9393862
- Li SM et al. (2010) Rac1-dependent intracellular superoxide formation mediates vascular endothelial growth factor-induced placental angiogenesis in vitro. Endocrinology. PMID 20844008
- Labrecque L et al. . PMID 12529448
- Dougher M et al. (1999) Autophosphorylation of KDR in the kinase domain is required for maximal VEGF-stimulated kinase activity and receptor internalization. Oncogene. PMID 10102632
- Nimlamool W et al. (2015) Connexin43 phosphorylation by PKC and MAPK signals VEGF-mediated gap junction internalization. Mol Biol Cell. PMID 26063728
- Schweighofer B et al. (2009) The VEGF-induced transcriptional response comprises gene clusters at the crossroad of angiogenesis and inflammation. Thromb Haemost. PMID 19718476
- Bryan BA et al. . PMID 20400538
- Armesilla AL et al. (1999) Vascular endothelial growth factor activates nuclear factor of activated T cells in human endothelial cells: a role for tissue factor gene expression. Mol Cell Biol. PMID 10022890
- Shaw RJ et al. . PMID 15261145
- Dragoni S et al. (2011) Vascular endothelial growth factor stimulates endothelial colony forming cells proliferation and tubulogenesis by inducing oscillations in intracellular Ca2+ concentration. Stem Cells. PMID 21905169
- Marchand C et al. (2006) Role of MSK1 in the signaling pathway leading to VEGF-mediated PAF synthesis in endothelial cells. J Cell Biochem. PMID 16479592
- Côté MC et al. (2010) Regulation of vascular endothelial growth factor-induced endothelial cell migration by LIM kinase 1-mediated phosphorylation of annexin 1. J Biol Chem. PMID 20061392
- van Nieuw Amerongen GP et al. (2003) Involvement of RhoA/Rho kinase signaling in VEGF-induced endothelial cell migration and angiogenesis in vitro. Arterioscler Thromb Vasc Biol. PMID 12588761
- Blanes MG et al. (2007) Phosphorylation of tyrosine 801 of vascular endothelial growth factor receptor-2 is necessary for Akt-dependent endothelial nitric-oxide synthase activation and nitric oxide release from endothelial cells. J Biol Chem. PMID 17303569
- Alexander RA et al. (2012) VEGF-induced endothelial cell migration requires urokinase receptor (uPAR)-dependent integrin redistribution. Cardiovasc Res. PMID 22287577
- Nakamura Y et al. (2008) Role of protein tyrosine phosphatase 1B in vascular endothelial growth factor signaling and cell-cell adhesions in endothelial cells. Circ Res. PMID 18451337
- Stahmann N et al. (2010) Activation of AMP-activated protein kinase by vascular endothelial growth factor mediates endothelial angiogenesis independently of nitric-oxide synthase. J Biol Chem. PMID 20129920
- Youn JY et al. (2009) An ezrin/calpain/PI3K/AMPK/eNOSs1179 signaling cascade mediating VEGF-dependent endothelial nitric oxide production. Circ Res. PMID 19038867
- Holmes K et al. . PMID 17658244
- Gourlaouen M et al. (2013) Essential role for endocytosis in the growth factor-stimulated activation of ERK1/2 in endothelial cells. J Biol Chem. PMID 23341459
- Thuringer D (2004) The vascular endothelial growth factor-induced disruption of gap junctions is relayed by an autocrine communication via ATP release in coronary capillary endothelium. Ann N Y Acad Sci. PMID 15659776
- Yamaoka-Tojo M et al. (2004) IQGAP1, a novel vascular endothelial growth factor receptor binding protein, is involved in reactive oxygen species--dependent endothelial migration and proliferation. Circ Res. PMID 15217908
- Chen XL et al. (2012) VEGF-induced vascular permeability is mediated by FAK. Dev Cell. PMID 22264731
- Kashige N et al. . PMID 10688886
- Wang Y et al. (2010) Ephrin-B2 controls VEGF-induced angiogenesis and lymphangiogenesis. Nature. PMID 20445537
- Sawano A et al. (1997) The phosphorylated 1169-tyrosine containing region of flt-1 kinase (VEGFR-1) is a major binding site for PLCgamma. Biochem Biophys Res Commun. PMID 9299537
- Liao HL et al. . PMID 10865940
- Jin H et al. . PMID 20826718
- Abid MR et al. (2004) Vascular endothelial growth factor activates PI3K/Akt/forkhead signaling in endothelial cells. Arterioscler Thromb Vasc Biol. PMID 14656735
- Chrzanowska-Wodnicka M et al. (2008) Defective angiogenesis, endothelial migration, proliferation, and MAPK signaling in Rap1b-deficient mice. Blood. PMID 17993608
- Koch S et al. . PMID 22762016
- Jho D et al. (2005) Angiopoietin-1 opposes VEGF-induced increase in endothelial permeability by inhibiting TRPC1-dependent Ca2 influx. Circ Res. PMID 15920022
- Liu D et al. (2003) Vascular endothelial growth factor-regulated gene expression in endothelial cells: KDR-mediated induction of Egr3 and the related nuclear receptors Nur77, Nurr1, and Nor1. Arterioscler Thromb Vasc Biol. PMID 14525795
- Wu RF et al. (2003) Vascular endothelial growth factor causes translocation of p47phox to membrane ruffles through WAVE1. J Biol Chem. PMID 12855698
- Stoletov KV et al. . PMID 11278553
- Reihill JA et al. (2007) AMP-activated protein kinase mediates VEGF-stimulated endothelial NO production. Biochem Biophys Res Commun. PMID 17276402
- . PMID 28418925
- . PMID 12714333
- Tahir SA et al. (2009) Caveolin-1 regulates VEGF-stimulated angiogenic activities in prostate cancer and endothelial cells. Cancer Biol Ther. PMID 19923922
- Lamalice L et al. (2006) Phosphorylation of Tyr1214 within VEGFR-2 triggers the recruitment of Nck and activation of Fyn leading to SAPK2/p38 activation and endothelial cell migration in response to VEGF. J Biol Chem. PMID 16966330
- . PMID 29401587
- Ikeda S et al. . PMID 1569
- Wheeler-Jones C et al. (1997) Vascular endothelial growth factor stimulates prostacyclin production and activation of cytosolic phospholipase A2 in endothelial cells via p42/p44 mitogen-activated protein kinase. FEBS Lett. PMID 9450544
- Zhou Y et al. . PMID 23401740
- Inoki I et al. (2002) Connective tissue growth factor binds vascular endothelial growth factor (VEGF) and inhibits VEGF-induced angiogenesis. FASEB J. PMID 11744618
- Liu J et al. (1999) Angiogenesis activators and inhibitors differentially regulate caveolin-1 expression and caveolae formation in vascular endothelial cells. Angiogenesis inhibitors block vascular endothelial growth factor-induced down-regulation of caveolin-1. J Biol Chem. PMID 10336480
- Usui T et al. (2002) Characterization of mac25/angiomodulin expression by high endothelial venule cells in lymphoid tissues and its identification as an inducible marker for activated endothelial cells. Int Immunol. PMID 12407018
- Dance M et al. (2006) The adaptor protein Gab1 couples the stimulation of vascular endothelial growth factor receptor-2 to the activation of phosphoinositide 3-kinase. J Biol Chem. PMID 16787925
- Wang S et al. (2015) Regulation of endothelial cell proliferation and vascular assembly through distinct mTORC2 signaling pathways. Mol Cell Biol. PMID 25582201
- Haddad P et al. (2011) Nox2-derived reactive oxygen species contribute to hypercholesterolemia-induced inhibition of neovascularization: effects on endothelial progenitor cells and mature endothelial cells. Atherosclerosis. PMID 21524749
- Wang S et al. (2008) Control of endothelial cell proliferation and migration by VEGF signaling to histone deacetylase 7. Proc Natl Acad Sci U S A. PMID 18509061
- Hesser BA et al. (2004) Down syndrome critical region protein 1 (DSCR1), a novel VEGF target gene that regulates expression of inflammatory markers on activated endothelial cells. Blood. PMID 15016650
- Wilhelm SM et al. (2004) BAY 43-9006 exhibits broad spectrum oral antitumor activity and targets the RAF/MEK/ERK pathway and receptor tyrosine kinases involved in tumor progression and angiogenesis. Cancer Res. PMID 15466206
- . PMID 29100366
- . PMID 28536097
- Prager GW et al. (2004) Vascular endothelial growth factor (VEGF) induces rapid prourokinase (pro-uPA) activation on the surface of endothelial cells. Blood. PMID 14525763
- Kim SF et al. . PMID 16373578
- . PMID 28007913
- Soga N et al. (2001) Rho family GTPases regulate VEGF-stimulated endothelial cell motility. Exp Cell Res. PMID 11525641
- Parenti A et al. (1998) Nitric oxide is an upstream signal of vascular endothelial growth factor-induced extracellular signal-regulated kinase1/2 activation in postcapillary endothelium. J Biol Chem. PMID 9461619
- Guertin DA et al. . PMID 17613433
- . PMID 28424170
- Taylor JM et al. (1999) Cytoskeletal changes induced by GRAF, the GTPase regulator associated with focal adhesion kinase, are mediated by Rho. J Cell Sci. PMID 9858476
- Luque A et al. (2003) ADAMTS1/METH1 inhibits endothelial cell proliferation by direct binding and sequestration of VEGF165. J Biol Chem. PMID 12716911
- Webler AC et al. (2008) Epoxyeicosatrienoic acids are part of the VEGF-activated signaling cascade leading to angiogenesis. Am J Physiol Cell Physiol. PMID 18787075
- Shu X et al. . PMID 12391145
- Pedram A et al. (1998) Extracellular signal-regulated protein kinase/Jun kinase cross-talk underlies vascular endothelial cell growth factor-induced endothelial cell proliferation. J Biol Chem. PMID 9756915
- Zheng J et al. (1999) Activation of the mitogen-activated protein kinase cascade is necessary but not sufficient for basic fibroblast growth factor- and epidermal growth factor-stimulated expression of endothelial nitric oxide synthase in ovine fetoplacental artery endothelial cells. Endocrinology. PMID 10067868
- Fan Y et al. (2012) Stimulus-dependent phosphorylation of profilin-1 in angiogenesis. Nat Cell Biol. PMID 23000962
- Carmona G et al. (2009) Role of the small GTPase Rap1 for integrin activity regulation in endothelial cells and angiogenesis. Blood. PMID 18805968
- Bhattacharya R et al. (2008) Src homology 2 (SH2) domain containing protein tyrosine phosphatase-1 (SHP-1) dephosphorylates VEGF Receptor-2 and attenuates endothelial DNA synthesis, but not migration*. J Mol Signal. PMID 18377662
- Avraham HK et al. (2003) Vascular endothelial growth factor regulates focal adhesion assembly in human brain microvascular endothelial cells through activation of the focal adhesion kinase and related adhesion focal tyrosine kinase. J Biol Chem. PMID 12844492
- Liao WX et al. (2010) Deciphering mechanisms controlling placental artery endothelial cell migration stimulated by vascular endothelial growth factor. Endocrinology. PMID 20463056
- Sun Z et al. (2012) VEGFR2 induces c-Src signaling and vascular permeability in vivo via the adaptor protein TSAd. J Exp Med. PMID 22689825
- . PMID 28851877
- . PMID 29545238
- Tawa H et al. (2010) Role of afadin in vascular endothelial growth factor- and sphingosine 1-phosphate-induced angiogenesis. Circ Res. PMID 20413783
- Gavard J et al. (2006) VEGF controls endothelial-cell permeability by promoting the beta-arrestin-dependent endocytosis of VE-cadherin. Nat Cell Biol. PMID 17060906